Nutrient uptake > metal homeostasis
Hordeum vulgare, MapMan bin assignment (PLAZA 5.0)

Identifier: 25.4
Parent bin: Nutrient uptake
Child terms with annotated genes: Nutrient uptake > metal homeostasis > reduction-based strategy uptake (2); Nutrient uptake > metal homeostasis > iron (87); Nutrient uptake > metal homeostasis > copper (14)

Nutrient uptake > metal homeostasis > reduction-based strategy uptake (2):
Horvu_MOREX_2H01G574400, Horvu_MOREX_2H01G465600

Nutrient uptake > metal homeostasis > iron (87):
Horvu_MOREX_1H01G333800, Horvu_MOREX_1H01G440200, Horvu_MOREX_1H01G456300, Horvu_MOREX_1H01G456400, Horvu_MOREX_1H01G459700, Horvu_MOREX_1H01G466700, Horvu_MOREX_1H01G538000, Horvu_MOREX_2H01G031900, Horvu_MOREX_2H01G084500, Horvu_MOREX_2H01G086300, Horvu_MOREX_2H01G101600, Horvu_MOREX_2H01G189000, Horvu_MOREX_2H01G293300, Horvu_MOREX_2H01G411800, Horvu_MOREX_2H01G419100, Horvu_MOREX_2H01G419300, Horvu_MOREX_2H01G483400, Horvu_MOREX_2H01G547600, Horvu_MOREX_2H01G548100, Horvu_MOREX_2H01G548300, Horvu_MOREX_2H01G548700, Horvu_MOREX_2H01G566100, Horvu_MOREX_2H01G566200, Horvu_MOREX_2H01G566300, Horvu_MOREX_2H01G612500,
Horvu_MOREX_2H01G670400, Horvu_MOREX_2H01G709100, Horvu_MOREX_2H01G749900, Horvu_MOREX_3H01G209800, Horvu_MOREX_3H01G378000, Horvu_MOREX_3H01G542500, Horvu_MOREX_3H01G662200, Horvu_MOREX_3H01G662300, Horvu_MOREX_3H01G662600, Horvu_MOREX_4H01G020400, Horvu_MOREX_4H01G020500, Horvu_MOREX_4H01G059100, Horvu_MOREX_4H01G164700, Horvu_MOREX_4H01G209800, Horvu_MOREX_4H01G291200, Horvu_MOREX_4H01G291300, Horvu_MOREX_4H01G291400, Horvu_MOREX_4H01G291800, Horvu_MOREX_4H01G292000, Horvu_MOREX_4H01G292200, Horvu_MOREX_4H01G363900, Horvu_MOREX_4H01G369000, Horvu_MOREX_4H01G382300, Horvu_MOREX_4H01G461400, Horvu_MOREX_4H01G461500,
Horvu_MOREX_4H01G481000, Horvu_MOREX_4H01G481100, Horvu_MOREX_4H01G481200, Horvu_MOREX_4H01G481300, Horvu_MOREX_4H01G523700, Horvu_MOREX_4H01G544200, Horvu_MOREX_5H01G014200, Horvu_MOREX_5H01G228000, Horvu_MOREX_5H01G261500, Horvu_MOREX_5H01G344800, Horvu_MOREX_5H01G635400, Horvu_MOREX_5H01G704400, Horvu_MOREX_6H01G051000, Horvu_MOREX_6H01G051300, Horvu_MOREX_6H01G052700, Horvu_MOREX_6H01G213600, Horvu_MOREX_6H01G235900, Horvu_MOREX_6H01G284800, Horvu_MOREX_6H01G284900, Horvu_MOREX_6H01G350800, Horvu_MOREX_6H01G364400, Horvu_MOREX_6H01G382900, Horvu_MOREX_6H01G572300, Horvu_MOREX_6H01G572400, Horvu_MOREX_6H01G584100,
Horvu_MOREX_7H01G180900, Horvu_MOREX_7H01G415900, Horvu_MOREX_7H01G481100, Horvu_MOREX_7H01G514100, Horvu_MOREX_7H01G582100, Horvu_MOREX_7H01G582200, Horvu_MOREX_7H01G582500, Horvu_MOREX_7H01G704300, Horvu_MOREX_7H01G730500, Horvu_MOREX_7H01G743500, Horvu_MOREX_7H01G743600, Horvu_MOREX_7H01G743700

Nutrient uptake > metal homeostasis > copper (14):
Horvu_MOREX_1H01G385700, Horvu_MOREX_2H01G260800, Horvu_MOREX_2H01G441000, Horvu_MOREX_2H01G709100, Horvu_MOREX_3H01G085900, Horvu_MOREX_3H01G453400, Horvu_MOREX_3H01G662200, Horvu_MOREX_3H01G662300, Horvu_MOREX_3H01G662600, Horvu_MOREX_5H01G355900, Horvu_MOREX_6H01G139200, Horvu_MOREX_7H01G479800, Horvu_MOREX_7H01G582500, Horvu_MOREX_7H01G603900
